Organism: Algibacter pectinivorans. Proteins placed by automatic annotation (unreviewed entries).

Sub-pathway: (S)-malate from fumarate
Step 1 of 1: fumarate hydratase (EC 4.2.1.2). Genes: fumC (SAMN04487987_103336, A0A1I1PAT5)
  (S)-malate = fumarate + H2O [RHEA:12460]

Sub-pathway: isocitrate from oxaloacetate
Step 1 of 2: citrate synthase (unknown stereospecificity) (EC 2.3.3.16); citrate (Si)-synthase (EC 2.3.3.1). Genes: SAMN04487987_101102 (A0A1I1M9I2)
  oxaloacetate + acetyl-CoA + H2O = citrate + CoA + H(+) [RHEA:16845]
Step 2 of 2: aconitate hydratase (EC 4.2.1.3). Genes: SAMN04487987_11151 (A0A1I1RT95)
  citrate = D-threo-isocitrate [RHEA:10336]

Sub-pathway: succinate from succinyl-CoA (ligase route)
Step 1 of 1: succinate--CoA ligase (ADP-forming) (EC 6.2.1.5); succinate--CoA ligase (GDP-forming) (EC 6.2.1.4). Genes: sucD (SAMN04487987_103433, A0A1I1PEY8), sucC (SAMN04487987_109126, A0A1I1RD11)
  succinate + ATP + CoA = succinyl-CoA + ADP + phosphate [RHEA:17661]
  GTP + succinate + CoA = succinyl-CoA + GDP + phosphate [RHEA:22120]

Pathway: tricarboxylic acid cycle (carbohydrate metabolism) in Algibacter pectinivorans.
